A KEGG organism pathway
Organism: Aliivibrio fischeri MJ11 (Prokaryotes > Bacteria > other Gammaproteobacteria > Aliivibrio)
The steps and any description are KEGG's general ones. This genome's genes are matched to them by orthology.

Reactions
L-Seryl-tRNA(Sec) + Selenophosphoric acid => L-Selenocysteinyl-tRNA(Sec). L-Seryl-tRNA(Sec) + Selenophosphoric acid <=> L-Selenocysteinyl-tRNA(Sec) + Orthophosphate (R08219, EC 2.9.1.1). Catalysed by L-seryl-tRNA(Ser) seleniumtransferase: VFMJ11_2634.
Selenate => Adenylyl selenate. ATP + Selenate <=> Diphosphate + Adenylyl selenate (R04929, EC 2.7.7.4). Catalysed by sulfate adenylyltransferase subunit 1: VFMJ11_0308; sulfate adenylyltransferase subunit 2: VFMJ11_0307.
L-Selenocysteine => L-Selenocystathionine. O-Phosphorylhomoserine + L-Selenocysteine <=> L-Selenocystathionine + Orthophosphate (R04944, EC 2.5.1.48). Catalysed by cystathionine gamma-synthase: metB (VFMJ11_2379).
L-Selenocystathionine => Selenohomocysteine. L-Selenocystathionine + H2O <=> Selenohomocysteine + Ammonia + Pyruvate (R04941, EC 4.4.1.13). Catalysed by cysteine-S-conjugate beta-lyase: metC (VFMJ11_1264); cysteine-S-conjugate beta-lyase: VFMJ11_1332, VFMJ11_1845.
Selenohomocysteine => L-Selenomethionine. Selenohomocysteine + 5-Methyltetrahydropteroyltri-L-glutamate <=> L-Selenomethionine + Tetrahydropteroyltri-L-glutamate (R09365, EC 2.1.1.13, 2.1.1.14). Catalysed by 5-methyltetrahydrofolate--homocysteine methyltransferase: metH (VFMJ11_0328); 5-methyltetrahydropteroyltriglutamate--homocysteine methyltransferase: metE (VFMJ11_1849).
L-Selenomethionine => Selenomethionyl-tRNA(Met). ATP + L-Selenomethionine + tRNA(Met) <=> AMP + Diphosphate + Selenomethionyl-tRNA(Met) (R04773, EC 6.1.1.10). Catalysed by methionyl-tRNA synthetase: metG (VFMJ11_1881).
L-Selenocysteine => L-Selenocystathionine. O-Succinyl-L-homoserine + L-Selenocysteine <=> L-Selenocystathionine + Succinate (R04946, EC 2.5.1.48). Catalysed by cystathionine gamma-synthase: metB.
Selenite => Hydrogen selenide. Hydrogen selenide + 3 NADP+ + 3 H2O <=> Selenite + 3 NADPH + 5 H+ (R03596, EC 1.8.1.9). Catalysed by thioredoxin reductase (NADPH): trxB (VFMJ11_0940).
Methylselenic acid => Methaneselenol. 2 NADPH + 2 H+ + Methylselenic acid <=> 2 NADP+ + 2 H2O + Methaneselenol (R09372, EC 1.8.1.9). Catalysed by thioredoxin reductase (NADPH): trxB.

The pathway described above: Selenocompound metabolism - Aliivibrio fischeri MJ11
KEGG pathway vfm00450
Class: Metabolism > Metabolism of other amino acids
